AGORA2 Enterococcus faecalis ERR2221346: Pyrimidine catabolism
Organism: Enterococcus faecalis ERR2221346
15 reactions and 10 genes.

- cytosine + H2O + H+ -> Ammonium + uracil in the cytosol. Cytosine Deaminase (EC 3.5.4.1), encoded by ERR2221346.contigs.RAST.CDS.667 or ERR2221346.contigs.RAST.CDS.655 or ERR2221346.contigs.RAST.CDS.27 or ERR2221346.contigs.RAST.CDS.26. Rhea 20608; KEGG R00974; MetaNetX MNXR96927.
- phosphate + Uridine <-> alpha-D-Ribose 1-phosphate + uracil in the cytosol. Pyrimidine-Nucleoside Phosphorylase (Uracil) (EC 2.4.2.2, 2.4.2.3), encoded by ERR2221346.contigs.RAST.CDS.1130. Rhea 24391; KEGG R01876; MetaNetX MNXR103377.
- cytosine + alpha-D-Ribose 1-phosphate <-> Cytidine + phosphate in the cytosol. pyrimidine nucleoside phosphorylase cytosine (EC 2.4.2.2), encoded by ERR2221346.contigs.RAST.CDS.1130. MetaNetX MNXR4547.
- Cytidine + H2O + H+ -> Ammonium + Uridine in the cytosol. Cytidine Deaminase (EC 3.5.4.5), encoded by ERR2221346.contigs.RAST.CDS.1132. Rhea 16072; KEGG R01878; MetaNetX MNXR97039.
- dCMP + H2O + H+ <-> dUMP + Ammonium in the cytosol. DCMP Deaminase (EC 3.5.4.12), encoded by ERR2221346.contigs.RAST.CDS.1323. Rhea 22927; KEGG R01663; MetaNetX MNXR97185.
- dUMP + H2O -> Deoxyuridine + phosphate in the cytosol. 5-Nucleotidase (dUMP) (EC 3.1.3.5, 3.1.3.89), encoded by ERR2221346.contigs.RAST.CDS.1069. Rhea 29358; KEGG R02102; MetaNetX MNXR102028.
- 5,6-dihydrouracil + H2O -> N-carbamoyl-beta-alaninate + H+ in the cytosol. Dihydropyrimidinase (5, 6-Dihydrouracil) (EC 3.5.2.2), encoded by ERR2221346.contigs.RAST.CDS.1413. Rhea 16124; KEGG R02269; MetaNetX MNXR97432.
- 5,6-dihydrothymine + H2O -> 3-Ureidoisobutyrate + H+ in the cytosol. Dihydropyrimidinase (Dihydrothymine) (EC 3.5.2.2), encoded by ERR2221346.contigs.RAST.CDS.1413. MetaNetX MNXR97433.
- dUTP + H2O -> dUMP + H+ + Diphosphate in the cytosol. DUTP Diphosphatase (EC 3.6.1.-, 3.6.1.23, 3.6.1.9), encoded by ERR2221346.contigs.RAST.CDS.1051. Rhea 10251; KEGG R02100; MetaNetX MNXR97822.
- 5-Methylcytosine + H2O + H+ -> Ammonium + Thymine in the cytosol. 5-Methylcytosine aminohydrolase (EC 3.5.4.1), encoded by ERR2221346.contigs.RAST.CDS.26 or ERR2221346.contigs.RAST.CDS.27 or ERR2221346.contigs.RAST.CDS.655 or ERR2221346.contigs.RAST.CDS.667. MetaNetX MNXR83288.
- H2O + UMP -> phosphate + Uridine in the cytosol. 5-Nucleotidase (UMP) (EC 3.1.3.5), encoded by ERR2221346.contigs.RAST.CDS.1069. Rhea 29362; KEGG R00963; MetaNetX MNXR102032.
- dCMP + H2O -> Deoxycytidine + phosphate in the cytosol. 5-Nucleotidase (dCMP) (EC 3.1.3.5, 3.1.3.89), encoded by ERR2221346.contigs.RAST.CDS.1069. Rhea 29366; KEGG R01664; MetaNetX MNXR102033.
- Deoxycytidine + H2O + H+ -> Deoxyuridine + Ammonium in the cytosol. Deoxycytidine Deaminase (EC 3.5.4.5), encoded by ERR2221346.contigs.RAST.CDS.1132. Rhea 13436; KEGG R02485; MetaNetX MNXR97207.
- CMP + H2O -> Cytidine + phosphate in the cytosol. 5-Nucleotidase (CMP) (EC 3.1.3.5, 3.1.3.91), encoded by ERR2221346.contigs.RAST.CDS.1069. Rhea 29370; KEGG R00511; MetaNetX MNXR102034.
- dTMP + H2O -> phosphate + Thymidine in the cytosol. 5-Nucleotidase (dTMP) (EC 3.1.3.35, 3.1.3.5, 3.1.3.89), encoded by ERR2221346.contigs.RAST.CDS.1069. Rhea 11083; KEGG R01569; MetaNetX MNXR102035.